L-methionine biosynthesis via de novo pathway in Sandaracinus amylolyticus

Class: Amino-acid biosynthesis. Proteins placed by automatic annotation (unreviewed entries).

Sub-pathway: L-homoserine from L-aspartate
Step 1 of 3: aspartate kinase (EC 2.7.2.4). Genes: DB32_003583 (A0A0F6SF71), DB32_004060 (A0A0F6W439)
  L-aspartate + ATP = 4-phospho-L-aspartate + ADP [RHEA:23776]
Step 2 of 3: aspartate-semialdehyde dehydrogenase (EC 1.2.1.11). Genes: asd (DB32_004264, A0A0F6W4J1)
  L-aspartate 4-semialdehyde + phosphate + NADP(+) = 4-phospho-L-aspartate + NADPH + H(+) [RHEA:24284]
Step 3 of 3: homoserine dehydrogenase (EC 1.1.1.3). Genes: DB32_002607 (A0A0F6W2B8)
  L-homoserine + NADP(+) = L-aspartate 4-semialdehyde + NADPH + H(+) [RHEA:15761]

Sub-pathway: L-methionine from L-homocysteine (MetH route)
Step 1 of 1: methionine synthase (EC 2.1.1.13). Genes: DB32_004846 (A0A0F6YK51)
  (6S)-5-methyl-5,6,7,8-tetrahydrofolate + L-homocysteine = (6S)-5,6,7,8-tetrahydrofolate + L-methionine [RHEA:11172]
